Chorismate biosynthesis in Psychrobacter nivimaris

Class: Metabolic intermediate biosynthesis. Proteins placed by automatic annotation (unreviewed entries).

Sub-pathway: chorismate from D-erythrose 4-phosphate and phosphoenolpyruvate
Step 1 of 7: 3-deoxy-7-phosphoheptulonate synthase (EC 2.5.1.54). Genes: FQV37_1206 (A0A6N7BYN8)
  D-erythrose 4-phosphate + phosphoenolpyruvate + H2O = 7-phospho-2-dehydro-3-deoxy-D-arabino-heptonate + phosphate [RHEA:14717]
Step 2 of 7: 3-dehydroquinate synthase (EC 4.2.3.4). Genes: aroB (FQV37_2182, A0A6N7BTW9)
  7-phospho-2-dehydro-3-deoxy-D-arabino-heptonate = 3-dehydroquinate + phosphate [RHEA:21968]
Step 3 of 7: 3-dehydroquinate dehydratase (EC 4.2.1.10). Genes: aroQ (FQV37_1239, A0A6N7BW57)
  3-dehydroquinate = 3-dehydroshikimate + H2O [RHEA:21096]
Step 4 of 7: shikimate dehydrogenase (NADP(+)) (EC 1.1.1.25). Genes: aroE (FQV37_2890, A0A6N7BZL7)
  shikimate + NADP(+) = 3-dehydroshikimate + NADPH + H(+) [RHEA:17737]
Step 5 of 7: shikimate kinase (EC 2.7.1.71). Genes: aroK (FQV37_2181, A0A6N7BT57)
  shikimate + ATP = 3-phosphoshikimate + ADP + H(+) [RHEA:13121]
Step 6 of 7: 3-phosphoshikimate 1-carboxyvinyltransferase (EC 2.5.1.19). Genes: aroA (FQV37_542, A0A6N7C0B2)
  3-phosphoshikimate + phosphoenolpyruvate = 5-O-(1-carboxyvinyl)-3-phosphoshikimate + phosphate [RHEA:21256]
Step 7 of 7: chorismate synthase (EC 4.2.3.5). Genes: aroC (FQV37_1802, A0A6N7BXK4)
  5-O-(1-carboxyvinyl)-3-phosphoshikimate = chorismate + phosphate [RHEA:21020]
